EMBL GEMs Sphingomonas mucosissima DSM 17494: NAD Metabolism
Organism: Sphingomonas mucosissima DSM 17494
4 reactions and 2 genes.
The model file names no subsystems; reactions are grouped by the subsystem or pathway that their identifiers have in BiGG, VMH, KEGG or MetaCyc, so a group may be only a fragment of its pathway.

1. Nicotinate-mononucleotide adenylyltransferase, EC 6.3.5.1
   ATP + Deamino-NAD+ + L-Glutamine + H2O → AMP + L-Glutamate + H+ + NAD+ + Diphosphate  (cytosol)
   Genes: WP_088332388.1

2. Nicotinamide ribonucleotide phosphohydrolase, EC 3.1.3.5
   H2O + NMN → Phosphate + N Ribosylnicotinamide C11H15N2O5  (cytosol)
   Genes: WP_088330955.1

3. Nicotinate D-ribonucleotide synthase (ATP), EC 2.7.1.173
   ATP + Nicotinate D-ribonucleoside → ADP + H+ + Nicotinate D-ribonucleotide  (cytosol)
   Genes: WP_088330955.1

4. 5'-nucleotidase, EC 3.1.3.5
   H2O + Nicotinate D-ribonucleotide → Phosphate + Nicotinate D-ribonucleoside  (cytosol)